Protein modification > lipidation > glycophosphatidylinositol (GPI) anchor addition > GPI pre-assembly > GPI N-acetylglucosamine transferase complex > component PIG-Q
Salvia bowleyana, MapMan bin assignment (PLAZA 5.0)

Identifier: 18.3.4.1.1.5
Parent bin: Protein modification > lipidation > glycophosphatidylinositol (GPI) anchor addition > GPI pre-assembly > GPI N-acetylglucosamine transferase complex

Genes assigned to this bin (2):
- SalBow1G2481
- SalBow4G2335
